Organism: Thielaviopsis punctulata. Proteins placed by automatic annotation (unreviewed entries).

Sub-pathway: CTP from UDP
Step 2 of 2: CTP synthase (glutamine hydrolyzing) (EC 6.3.4.2). Genes: TD95_001039 (A0A0F4ZKJ8)
  UTP + L-glutamine + ATP + H2O = CTP + L-glutamate + ADP + phosphate + 2 H(+) [RHEA:26426]

Pathway: CTP biosynthesis via de novo pathway (pyrimidine metabolism) in Thielaviopsis punctulata.
